A KEGG organism pathway
Organism: Treponema denticola (Prokaryotes > Bacteria > Spirochaetota > Treponema)
Projected from a reference pathway through KEGG orthologs, so not all of it need apply to this organism.

Genes
TDE_2080: cytidylate kinase/ribosomal protein S1 [K02945]
rpsB (TDE_2347): ribosomal protein S2 [K02967]
rpsC (TDE_0773): ribosomal protein S3 [K02982]
rpsD (TDE_1943): ribosomal protein S4 [K02986]
rpsE (TDE_0784): ribosomal protein S5 [K02988]
rpsF (TDE_1678): ribosomal protein S6 [K02990]
rpsG (TDE_1048): ribosomal protein S7 [K02992]
rpsH (TDE_0781): ribosomal protein S8 [K02994]
rpsI (TDE_0853): ribosomal protein S9 [K02996]
rpsJ (TDE_0766): ribosomal protein S10 [K02946]
rpsK (TDE_0790): ribosomal protein S11 [K02948]
rpsL (TDE_1047): ribosomal protein S12 [K02950]
rpsM (TDE_0789): ribosomal protein S13 [K02952]
rpsN (TDE_0780): ribosomal protein S14 [K02954]
rpsO (TDE_1040): ribosomal protein S15 [K02956]
rpsP (TDE_0881): ribosomal protein S16 [K02959]
rpsQ (TDE_0776): ribosomal protein S17 [K02961]
rpsR (TDE_1676): ribosomal protein S18 [K02963]
rpsS (TDE_0771): ribosomal protein S19 [K02965]
rpsT (TDE_1710): ribosomal protein S20 [K02968]
rpsU (TDE_2473): ribosomal protein S21 [K02970]
rplA (TDE_2424): ribosomal protein L1 [K02863]
rplB (TDE_0770): ribosomal protein L2 [K02886]
rplC (TDE_0767): ribosomal protein L3 [K02906]
rplD (TDE_0768): ribosomal protein L4 [K02926]
rplE (TDE_0779): ribosomal protein L5 [K02931]
rplF (TDE_0782): ribosomal protein L6 [K02933]
rplL (TDE_2422): ribosomal protein L7/L12 [K02935]
rplI (TDE_1675): ribosomal protein L9 [K02939]
rplJ (TDE_2423): ribosomal protein L10 [K02864]
rplK (TDE_2425): ribosomal protein L11 [K02867]
rplM (TDE_0852): ribosomal protein L13 [K02871]
rplN (TDE_0777): ribosomal protein L14 [K02874]
rplO (TDE_0786): ribosomal protein L15 [K02876]
rplP (TDE_0774): ribosomal protein L16 [K02878]
rplQ (TDE_0792): ribosomal protein L17 [K02879]
rplR (TDE_0783): ribosomal protein L18 [K02881]
rplS (TDE_0885): ribosomal protein L19 [K02884]
rplT (TDE_2154): ribosomal protein L20 [K02887]
rplU (TDE_1751): ribosomal protein L21 [K02888]
rplV (TDE_0772): ribosomal protein L22 [K02890]
rplW (TDE_0769): ribosomal protein L23 [K02892]
rplX (TDE_0778): ribosomal protein L24 [K02895]
TDE_1340: ribosomal 5S rRNA E-loop binding protein Ctc/L25/TL5 [K02897]
rpmA (TDE_1749): ribosomal protein L27 [K02899]
rpmB (TDE_0991): ribosomal protein L28 [K02902]
rpmC (TDE_0775): ribosomal protein L29 [K02904]
rpmD (TDE_0785): ribosomal protein L30 [K02907]
rpmE (TDE_1504): ribosomal protein L31 [K02909]
rpmF (TDE_1025): ribosomal protein L32 [K02911]
rpmG (TDE_2428): ribosomal protein L33 [K02913]
rpmH (TDE_2400): ribosomal protein L34 [K02914]
rpmI (TDE_2155): ribosomal protein L35 [K02916]
rpmJ (TDE_0788): ribosomal protein L36 [K02919]
rrsB (TDE_16SB): 16S ribosomal RNA [K01977]
rrlA (TDE_23SA): 23S ribosomal RNA [K01980]

This pathway is Ribosome - Treponema denticola.
KEGG pathway tde03010
Class: Genetic Information Processing > Translation
